A KEGG organism pathway
Organism: Pseudarthrobacter quantipunctorum (Prokaryotes > Bacteria > Actinomycetota > Pseudarthrobacter)
Derived from the reference map by orthology, which does not show that the pathway is active here.
Only part of this genome's gene assignments is listed here.

[Genes]
- ligA (WHH00_12325): DNA ligase (NAD+) [K01972; EC 6.5.1.2]
- polA (WHH00_09775): DNA polymerase I [K02335; EC 2.7.7.7]
- WHH00_06040: ATP-dependent DNA helicase UvrD2 [K03657; EC 5.6.2.4]
- uvrB (WHH00_09730): excinuclease ABC subunit B [K03702]
- uvrC (WHH00_09665): excinuclease ABC subunit C [K03703]
- mfd (WHH00_12600): transcription-repair coupling factor (superfamily II helicase) [K03723; EC 5.6.2.4]

This pathway is Nucleotide excision repair - Pseudarthrobacter quantipunctorum.
KEGG pathway pqa03420
Class: Genetic Information Processing > Replication and repair
